Monobactam biosynthesis - Fusarium verticillioides
KEGG pathway fvr00261
Organism: Fusarium verticillioides (Eukaryotes > Fungi > Ascomycetes > Sordariomycetes)
The steps and any description are KEGG's general ones. This genome's genes are matched to them by orthology.
Class: Metabolism > Biosynthesis of other secondary metabolites

Monobactams are beta-lactam antibiotics containing a monocyclic beta-lactam nucleus, which is structurally different from penicillin and cephalosporin core structures with another fused ring. This diagram shows biosynthesis of nocardicin A, a naturally occurring monobactam, via the pentapeptide formed by condensation of L-4-hydroxyphenylglycine (L-pHPG), L-arginine and L-serine. Other naturally occurring monobactams are also shown but the biosynthetic pathway is not yet fully characterized. Sulfazecin and other 3-aminomonobactamic acid derivatives are derived from serine or threonine, and tabtoxinine-beta-lactam is a phytotoxin. Aztreonam, a synthetic monobactam originally isolated as SQ 26,180 from Chromobacterium violaceum, is the first clinically used monobactam.

## Reactions
L-Aspartate => 4-Phospho-L-aspartate. ATP + L-Aspartate <=> ADP + 4-Phospho-L-aspartate (R00480, EC 2.7.2.4). Catalysed by aspartate kinase: FVEG_07836, FVEG_12521.
Sulfate => Adenylyl sulfate. ATP + Sulfate <=> Diphosphate + Adenylyl sulfate (R00529, EC 2.7.7.4). Catalysed by sulfate adenylyltransferase: FVEG_02472.
Pyruvate + L-Aspartate 4-semialdehyde => (2S,4S)-4-Hydroxy-2,3,4,5-tetrahydrodipicolinate. L-Aspartate 4-semialdehyde + Pyruvate <=> (2S,4S)-4-Hydroxy-2,3,4,5-tetrahydrodipicolinate + H2O (R10147, EC 4.3.3.7). Catalysed by 4-hydroxy-tetrahydrodipicolinate synthase: FVEG_05936.

## Other genes on the map
FVEG_02169: aspartate-semialdehyde dehydrogenase [K00133; EC 1.2.1.11]

## Compounds on the reference map, across all species
S-Adenosyl-L-methionine; Pyruvate; L-Aspartate; Sulfate; L-Arginine; L-Serine; L-Tyrosine; L-Threonine; Adenylyl sulfate; L-Aspartate 4-semialdehyde; Isonocardicin A; 3-(4-Hydroxyphenyl)pyruvate; Nocardicin E; Nocardicin A; 4-Phospho-L-aspartate; (S)-4-Hydroxymandelate; 4-Hydroxyphenylglyoxylate; 2,3,4,5-Tetrahydrodipicolinate; N-Acetyl-L-2-amino-6-oxopimelate; L-4-Hydroxyphenylglycine; SQ 26180; Nocardicin C; Isonocardicin C; Nocardicin G; (2S,4S)-4-Hydroxy-2,3,4,5-tetrahydrodipicolinate; C20911; C20912; C20913; C20914; C20915; C20916; Tabtoxin; Tabtoxinine-beta-lactam; Isotabtoxin; Tabtoxinine-delta-lactam; N1-Acetyl-tabtoxinine-beta-lactam; Sulfazecin; MM 42842; 3alpha-Hydroxy-3-aminoacylmonobactamic acid

## Related pathways
Alanine, aspartate and glutamate metabolism; Glycine, serine and threonine metabolism; Lysine biosynthesis; Phenylalanine, tyrosine and tryptophan biosynthesis
